A KEGG organism pathway
Organism: Mesocricetus auratus (golden hamster) (Eukaryotes > Animals > Mammals > Rodents)
Projected from a reference pathway through KEGG orthologs, so not all of it need apply to this organism.

Reactions
Morphine (BAN) => Morphine-3-glucuronide. Morphine + UDP-glucuronate <=> Morphine-3-glucuronide + UDP (R08262, EC 2.4.1.17). Catalysed by glucuronosyltransferase: 101842501, 101843034, 101843667, 101843930, 101844450, 101822554, 101842056, 101841486, 121142750, 121142751, 121142752, 101844897, 121140860, 121140861, 101822914, 121140865, 101843125, 110340534, 121140982.
Morphine (BAN) => Morphine-6-glucuronide. Morphine + UDP-glucuronate <=> Morphine-6-glucuronide + UDP (R08263, EC 2.4.1.17). Catalysed by glucuronosyltransferase: 101842501, 101843034, 101843667, 101843930, 101844450, 101822554, 101842056, 101841486, 121142750, 121142751, 121142752, 101844897, 121140860, 121140861, 101822914, 121140865, 101843125, 110340534, 121140982.
Codeine (USP) => Codeine-6-glucuronide. UDP-glucuronate + Codeine <=> UDP + Codeine-6-glucuronide (R08261, EC 2.4.1.17). Catalysed by glucuronosyltransferase: 101842501, 101843034, 101843667, 101843930, 101844450, 101822554, 101842056, 101841486, 121142750, 121142751, 121142752, 101844897, 121140860, 121140861, 101822914, 121140865, 101843125, 110340534, 121140982.
Tamoxifen (INN) => Tamoxifen N-oxide. Tamoxifen + Oxygen + NADPH + H+ <=> Tamoxifen N-oxide + NADP+ + H2O (R08266, EC 1.14.13.8). Catalysed by dimethylaniline monooxygenase (N-oxide forming) / hypotaurine monooxygenase: Fmo4 (101824162), Fmo2 (101824685), 101824953, 101836443, 101833243, 101836707, Fmo1 (101824426), Fmo5 (101835746).
Aldophosphamide => 4-Glutathionyl cyclophosphamide. Aldophosphamide + Glutathione <=> 4-Glutathionyl cyclophosphamide + H2O (R08280, EC 2.5.1.18). Catalysed by glutathione S-transferase: 101829268, 101840543, 101843100, 101843394, 101843674, 101843938, Mgst3 (101838578), 101822455, 101840807, 110341285, 101843868, Gstm3 (101827423), 101827684, 110339199, 101828115, 101829715, Gstm4 (101830172), Mgst2 (101827603), 110342127, 110341553, 106021440, 110341562, Gsto2 (101842834), 101827709, Mgst1 (101830434); prostaglandin-H2 D-isomerase / glutathione transferase: Hpgds (101832464); glutathione S-transferase kappa 1: Gstk1 (101833355); glutathione S-transferase P: Gstp1 (101841030), 101840758.
Aldophosphamide => Alcophosphamide. Aldophosphamide + NADH + H+ <=> Alcophosphamide + NAD+ (R08281, EC 1.1.1.1). Catalysed by S-(hydroxymethyl)glutathione dehydrogenase / alcohol dehydrogenase: 101844855; alcohol dehydrogenase 1/7: 101822784, 121142314, 101823051, 121142315, Adh7 (121142316); alcohol dehydrogenase 6: 101822511; alcohol dehydrogenase 4: 101836391.
Aldophosphamide => Carboxyphosphamide. Aldophosphamide + NAD+ + H2O <=> Carboxyphosphamide + NADH + H+ (R08282, EC 1.2.1.5). Catalysed by aldehyde dehydrogenase (NAD(P)+): 101832760, Aldh3a1 (101837223), Aldh3b1 (101842109).
Aldophosphamide => Carboxyphosphamide. Aldophosphamide + NADP+ + H2O <=> Carboxyphosphamide + NADPH + H+ (R08283, EC 1.2.1.5). Catalysed by aldehyde dehydrogenase (NAD(P)+): 101832760, Aldh3a1, Aldh3b1.
Lidocaine (JP19/USP/INN) => Monoethylglycinexylidide. Lidocaine <=> Monoethylglycinexylidide (R08293, EC 1.14.14.1). Catalysed by cytochrome P450 family 1 subfamily A2: 101825565.
Lidocaine (JP19/USP/INN) => 3-Hydroxylidocaine. Lidocaine + NADPH + Oxygen + H+ <=> 3-Hydroxylidocaine + NADP+ + H2O (R08294, EC 1.14.14.1). Catalysed by cytochrome P450 family 1 subfamily A2: 101825565.
Felbamate (USPINN) => p-Hydroxyfelbamate. Felbamate + NADPH + H+ + Oxygen <=> p-Hydroxyfelbamate + NADP+ + H2O (R08303, EC 1.14.14.-). Catalysed by cytochrome P450 family 2 subfamily E1: 101843716.
Felbamate (USPINN) => 2-Hydroxyfelbamate. Felbamate + NADPH + H+ + Oxygen <=> 2-Hydroxyfelbamate + NADP+ + H2O (R08304, EC 1.14.14.-). Catalysed by cytochrome P450 family 2 subfamily E1: 101843716.
2-Phenyl-1,3-propanediol monocarbamate => 3-Carbamoyl-2-phenylpropionaldehyde. 2-Phenyl-1,3-propanediol monocarbamate + NAD+ <=> 3-Carbamoyl-2-phenylpropionaldehyde + NADH + H+ (R08306, EC 1.1.1.1). Catalysed by S-(hydroxymethyl)glutathione dehydrogenase / alcohol dehydrogenase: 101844855; alcohol dehydrogenase 1/7: 101822784, 121142314, 101823051, 121142315, Adh7; alcohol dehydrogenase 6: 101822511; alcohol dehydrogenase 4: 101836391.
3-Carbamoyl-2-phenylpropionaldehyde => 3-Carbamoyl-2-phenylpropionic acid. 3-Carbamoyl-2-phenylpropionaldehyde + NAD+ + H2O <=> 3-Carbamoyl-2-phenylpropionic acid + NADH + H+ (R08307, EC 1.2.1.5). Catalysed by aldehyde dehydrogenase (NAD(P)+): 101832760, Aldh3a1, Aldh3b1.
4-Hydroxy-5-phenyltetrahydro-1,3-oxazin-2-one => 5-Phenyl-1,3-oxazinane-2,4-dione. 4-Hydroxy-5-phenyltetrahydro-1,3-oxazin-2-one + NAD+ <=> 5-Phenyl-1,3-oxazinane-2,4-dione + NADH + H+ (R08310, EC 1.1.1.1). Catalysed by S-(hydroxymethyl)glutathione dehydrogenase / alcohol dehydrogenase: 101844855; alcohol dehydrogenase 1/7: 101822784, 121142314, 101823051, 121142315, Adh7; alcohol dehydrogenase 6: 101822511; alcohol dehydrogenase 4: 101836391.
Didemethylcitalopram => Citalopram aldehyde. Didemethylcitalopram + H2O + Oxygen <=> Citalopram aldehyde + Ammonia + Hydrogen peroxide (R08348, EC 1.4.3.4). Catalysed by monoamine oxidase: Maob (101825598), Maoa (101825859).
Citalopram aldehyde => Citalopram propionic acid. Citalopram aldehyde + H2O + Oxygen <=> Citalopram propionic acid + Hydrogen peroxide (R08349, EC 1.2.3.1). Catalysed by aldehyde oxidase: 101823275, 101823544, 101823809, 101842897.
Demethylcitalopram => Citalopram aldehyde. Demethylcitalopram + Oxygen + H2O <=> Citalopram aldehyde + Methylamine + Hydrogen peroxide (R08347, EC 1.4.3.4). Catalysed by monoamine oxidase: Maob, Maoa.
Citalopram (USP/INN) => Citalopram aldehyde. Citalopram + Oxygen + H2O <=> Citalopram aldehyde + Dimethylamine + Hydrogen peroxide (R08346, EC 1.4.3.4). Catalysed by monoamine oxidase: Maob, Maoa.

Compounds on the reference map, across all species
Acrolein; Morphine; Hydroxytamoxifen; Codeine; Chloroacetaldehyde; Carbamazepine; Ifosfamide; Lidocaine; Tamoxifen; Methadone; Valproic acid; Oxcarbazepine; 10-Hydroxycarbazepine; Dihydroxycarbazepine; Carbamazepine-10,11-epoxide; Felbamate; Citalopram; 4-Hydroxycyclophosphamide; 4-Ketocyclophosphamide; Aldophosphamide; Carboxyphosphamide; Phosphoramide mustard; Cyclophosphamide; Levomethadyl acetate; 2,6-Dimethylaniline; 4-Glutathionyl cyclophosphamide; Normorphine; alpha-Hydroxytamoxifen; Tamoxifen N-oxide; N-Desmethyltamoxifen; Endoxifen; N,N-Didesmethyltamoxifen; alpha-Hydroxy-N-desmethyltamoxifen; Dechloroethylcyclophosphamide; Alcophosphamide; Nornitrogen mustard; 4-Hydroxyifosfamide; 4-Ketoifosfamide; 2-Dechloroethylifosfamide; Aldoifosfamide; Carboxyifosfamide; Alcoifosfamide; Isophosphoramide mustard; 3-Hydroxylidocaine; Monoethylglycinexylidide; Glycinexylidide; 4-Hydroxy-2,6-dimethylaniline; 2-Amino-3-methylbenzoate; 3-Hydroxymonoethylglycinexylidide; Norcodeine; Codeine-6-glucuronide; Morphine-6-glucuronide; 2-Hydroxyfelbamate; p-Hydroxyfelbamate; 2-Phenyl-1,3-propanediol monocarbamate; 3-Carbamoyl-2-phenylpropionaldehyde; 3-Carbamoyl-2-phenylpropionic acid; Atropaldehyde; 4-Hydroxy-5-phenyltetrahydro-1,3-oxazin-2-one; 5-Phenyl-1,3-oxazinane-2,4-dione; 2-Hydroxycarbamazepine; 3-Hydroxycarbamazepine; 2,3-Dihydroxycarbamazepine; 2-Hydroxyiminostilbene; 2H-Dibenz[b,f]azepin-2-one; Carbamazepine-o-quinone; Citalopram N-oxide; Demethylcitalopram; Didemethylcitalopram; Citalopram propionic acid; Citalopram aldehyde; Morphine-3-glucuronide; 2-n-Propyl-4-pentenoic acid; 4-Hydroxyvalproic acid; 5-Hydroxyvalproic acid; 3-Hydroxyvalproic acid; 3-Oxovalproic acid; 2-n-Propyl-2-pentenoic acid; 2-n-Propyl-3-pentenoic acid; 2-n-Propyl-4-oxopentanoic acid; 2-Propyl-2,4-pentadienoic acid; 2-Propylsuccinic acid; 2-Propylglutaric acid; 2-Ethylidene-1,5-dimethyl-3,3-diphenylpyrrolidine; 2-Ethyl-5-methyl-3,3-diphenyl-1-pyrroline; L-alpha-Acetyl-N-normethadol; L-alpha-Acetyl-N,N-dinormethadol

This pathway is Drug metabolism - cytochrome P450 - Mesocricetus auratus (golden hamster).
KEGG pathway maua00982
Class: Metabolism > Xenobiotics biodegradation and metabolism
